Serine biosynthesis in Mycobacterium tuberculosis H37Rv

Genome GCF_000195955.2 (Actinomycetota); 4 of 4 orthologous groups present.

- SerA, Phosphoglycerate dehydrogenase (COG0111; EC 1.1.1.95): Rv0728c (NP_215242.1, 326 aa), Rv2996c (YP_177916.1, 528 aa)
- SerC, Phosphoserine aminotransferase (COG1932; EC 2.6.1.52): Rv0884c (NP_215399.1, 376 aa)
- SerB, Phosphoserine phosphatase (COG0560; EC 3.1.3.3): Rv0505c (YP_177732.1, 373 aa), Rv1921c (NP_216437.1, 423 aa), Rv2483c (NP_216999.1, 580 aa), Rv3042c (NP_217558.1, 409 aa), Rv3661 (NP_218178.1, 287 aa)
- GlyA, Glycine/serine hydroxymethyltransferase (COG0112; EC 2.1.2.1): Rv0070c (NP_214584.1, 425 aa), Rv1093 (YP_177787.3, 426 aa)
